luteolin biosynthesis

Organism: Physcomitrella patens
Source: MossCyc enzyme list, placed on PMN pathways by enzyme name (computationally predicted pathway/genome database)

Identifier: PWY-5060
Pathway class: Flavone Biosynthesis
Linked pathways: (2S)-naringenin -> flavonoid biosynthesis
Evidence in the reference record: experimental
References: PMID 10652133, 3738520, 11130659, 11516175, 16137727, 2221917, 12782296, 11773526

Summary (from the reference record of this pathway):
General background: Flavones such as apigenin and luteolin represent one of the most abundant and important subclasses of the 9000 flavonoids described so far [PMID 10652133]. Flavones belong to the most widespread compounds in plants and have been found in all major land-plant lineages. The biosynthesis of flavones has been studied intensively because of their contribution to unique physiological and developmental processes in plants. Luteolin has a defined role as a signalling molecule involved in the induction and expression of nodulation genes [PMID 3738520]. Flavones in general have been demonstrated to be significantly involved in the evolvement of the preferred attractant for bee pollinators, i.e. blue flower colours which are restricted to the higher developed angiosperm plant families [PMID 11130659]. In addition, flavones possess antioxidative activity [PMID 11516175] frequently employed in the prevention of cancer and coronary heart disease [PMID 16137727]. About the pathway: The oxidation of flavanones to flavones is catalyzed by flavone synthases introducing a double bound between the C atoms 2 and 3 of the C-ring. Interestingly, the biosynthesis of flavone is carried out by two completely different flavone synthases, i.e. flavone synthase I (EC 1.14.11.22) and flavone synthase II. While flavone synthase II (FNS II), a membrane bound cytochrome P450 dependent monooxygenase is found in many plant families the soluble dioxygenase flavone synthase I (FNS I) has only been isolated from members of the Apiacea family to date [PMID 2221917]. FNS I belongs to the family of 2-oxoglutarate-dependent dioxygenases which are involved in many different metabolic processes of plants, bacteria, fungi and animals [PMID 11516175]. Among the five 2-oxoglutarate-dependent enzymes involved in flavonoid biosynthesis (compare flavonol biosynthesis) FNS I is considered highly pathway specific because of its distinct substrate specificity [PMID 12782296]. The flavone synthases I and II catalyze the 2,3-desaturation of the flavanone in one step, i.e. the formation of apigenin from naringnin and luteollin from eriodictyol, respectively (this pathway). Although it had been suggested that FSN I may catalyze a sequential C3 hydroxylation and dehydration a vicinal desaturation without the release of a free intermediate was experimentally verified [PMID 12782296]. The formation of the dihydroxylated B-ring compound luteolin requires an additional hydroxylation step carried out by the cytochrome P450 dependent monooxygenase flavonoid 3'(β)-hydroxylase [PMID 11773526]. The two possible routes leading to luteolin (via eridictyol or apigenin) are displayed in this pathway.

Steps:
1. (2S)-naringenin + 2-oxoglutarate + dioxygen => apigenin + succinate + CO2 + H2O + H+ (EC 1.14.11.22; RXN-7686)
   no enzyme is linked to this step in the database
2. (2S)-naringenin + dioxygen + NADPH => apigenin + NADP+ + 2 H2O (EC 1.14.13; RXN-7650)
   no enzyme is linked to this step in the database
3. apigenin + a reduced [NADPH-hemoprotein reductase] + dioxygen => luteolin + an oxidized [NADPH-hemoprotein reductase] + H2O (EC 1.14.14.82; RXN66-587)
   no enzyme is linked to this step in the database
   follows step 1
4. (2S)-naringenin + dioxygen + NADPH => (2S)-eriodictyol + NADP+ + H2O (EC 1.14.14.82; RXN-7652)
   enzyme: flavonoid 3'-monooxygenase, encoded by Pp3c21_19760, Pp3c11_7340, Pp3c5_14800, Pp3c23_22290, Pp3c25_15450, Pp3c23_6470, Pp3c23_6540, Pp3c2_37410, Pp3c27_4440, Pp3c27_4400, Pp3c22_19580, Pp3c8_21260, Pp3c16_630, Pp3c1_39440, Pp3c4_30670, Pp3c17_21950, Pp3c3_3050, Pp3c3_32210
5. (2S)-eriodictyol + 2-oxoglutarate + dioxygen => luteolin + succinate + CO2 + H2O (EC 1.14.11.22; RXN-7687)
   no enzyme is linked to this step in the database
6. H+ + (2S)-eriodictyol + NADPH + dioxygen => luteolin + NADP+ + 2 H2O (EC 1.14.13; RXN-7653)
   no enzyme is linked to this step in the database
   follows step 4

Genes (18): Pp3c21_19760, Pp3c11_7340, Pp3c5_14800, Pp3c23_22290, Pp3c25_15450, Pp3c23_6470, Pp3c23_6540, Pp3c2_37410, Pp3c27_4440, Pp3c27_4400, Pp3c22_19580, Pp3c8_21260, Pp3c16_630, Pp3c1_39440, Pp3c4_30670, Pp3c17_21950, Pp3c3_3050, Pp3c3_32210
